# Protein biosynthesis > ribosome biogenesis > large ribosomal subunit (LSU) > LSU proteome > component RPL40

Organism: Avicennia marina
Source: MapMan bin assignment (PLAZA 5.0)

Genes assigned to this bin (2):
- MSTRG.8621
- MSTRG.26995

Identifier: 17.1.2.1.43
Parent bin: Protein biosynthesis > ribosome biogenesis > large ribosomal subunit (LSU) > LSU proteome
